Phospholipid biosynthesis in Secundilactobacillus malefermentans CBA3618

Genome GCF_008033155.1 (Bacilli); 6 of 8 orthologous groups present.

- PlsC, 1-acyl-sn-glycerol-3-phosphate acyltransferase (COG0204; EC 2.3.1.51): FGL90_RS04605 (WP_147657099.1, 291 aa), FGL90_RS04620 (WP_147657105.1, 260 aa), FGL90_RS08805 (WP_010619702.1, 207 aa)
- CdsA, CDP-diglyceride synthetase (COG0575; EC 2.7.7.41): FGL90_RS08860 (WP_010619713.1, 262 aa)
- Cls, Phosphatidylserine/phosphatidylglycerophosphate/cardiolipin synthase (COG1502; EC 2.7.8.8): FGL90_RS04825 (WP_010618994.1, 485 aa)
- PgsA, Phosphatidylglycerophosphate synthase (COG0558; EC 2.7.8.5): FGL90_RS08385 (WP_010620691.1, 195 aa)
- PgpA, Phosphatidylglycerophosphatase A (COG1267; EC 3.1.3.27): FGL90_RS09380 (WP_147657805.1, 165 aa)
- PgpB, Membrane-associated phospholipid phosphatase (COG0671; EC 3.1.3.27): FGL90_RS00570 (WP_010620025.1, 218 aa), FGL90_RS01965 (WP_010619569.1, 220 aa)
Not found in this genome: PlsB (COG2937), Psd (COG0688)
